Organism: Brassica rapa
Source: MapMan bin assignment (PLAZA 5.0)

Assembly factor (3):
BraA03t13081Z BraA01t03909Z BraA05t22218Z

Cleavage factor (1):
BraA02t08240Z

Processing endonuclease (2):
BraA07t29762Z, BraA04t17085Z

MapMan bin: Protein biosynthesis > ribosome biogenesis > rRNA biosynthesis > ITS1 rRNA removal
Identifier: 17.1.1.8
Parent bin: Protein biosynthesis > ribosome biogenesis > rRNA biosynthesis
Child terms with annotated genes: Protein biosynthesis > ribosome biogenesis > rRNA biosynthesis > ITS1 rRNA removal > assembly factor (BRX1) (3); Protein biosynthesis > ribosome biogenesis > rRNA biosynthesis > ITS1 rRNA removal > pre-rRNA cleavage factor (SLX9) (1); Protein biosynthesis > ribosome biogenesis > rRNA biosynthesis > ITS1 rRNA removal > pre-rRNA processing endonuclease (NOB1) (2)
